Adenosylcobalamin biosynthesis in Mesorhizobium amorphae CCNWGS0123

Class: Cofactor biosynthesis. Proteins placed by automatic annotation (unreviewed entries).

Sub-pathway: adenosylcobalamin from cob(II)yrinate a,c-diamide
Step 2 of 7: corrinoid adenosyltransferase (EC 2.5.1.17). Genes: MEA186_18452 (G6YCK5)
  2 cob(II)yrinate a,c diamide + reduced [electron-transfer flavoprotein] + 2 ATP = 2 adenosylcob(III)yrinate a,c-diamide + 2 triphosphate + oxidized [electron-transfer flavoprotein] + 3 H(+) [RHEA:11528]
  2 cob(II)alamin + reduced [electron-transfer flavoprotein] + 2 ATP = 2 adenosylcob(III)alamin + 2 triphosphate + oxidized [electron-transfer flavoprotein] + 3 H(+) [RHEA:28671]
Step 2 of 7: corrinoid adenosyltransferase (EC 2.5.1.17). Genes: MEA186_02392 (G6Y3I2)
  2 cob(II)alamin + reduced [electron-transfer flavoprotein] + 2 ATP = 2 adenosylcob(III)alamin + 2 triphosphate + oxidized [electron-transfer flavoprotein] + 3 H(+) [RHEA:28671]
  2 cob(II)yrinate a,c diamide + reduced [electron-transfer flavoprotein] + 2 ATP = 2 adenosylcob(III)yrinate a,c-diamide + 2 triphosphate + oxidized [electron-transfer flavoprotein] + 3 H(+) [RHEA:11528]
Step 5 of 7: adenosylcobinamide-phosphate guanylyltransferase (EC 2.7.7.62); adenosylcobinamide kinase (EC 2.7.1.156). Genes: MEA186_18447 (G6YCK4)
  adenosylcob(III)inamide phosphate + GTP + H(+) = adenosylcob(III)inamide-GDP + diphosphate [RHEA:22712]
  adenosylcob(III)inamide + GTP = adenosylcob(III)inamide phosphate + GDP + H(+) [RHEA:15765]
  adenosylcob(III)inamide + ATP = adenosylcob(III)inamide phosphate + ADP + H(+) [RHEA:15769]
Step 7 of 7: adenosylcobinamide-GDP ribazoletransferase (EC 2.7.8.26). Genes: cobS (MEA186_08193, G6Y6S3)
  alpha-ribazole + adenosylcob(III)inamide-GDP = adenosylcob(III)alamin + GMP + H(+) [RHEA:16049]
  alpha-ribazole 5'-phosphate + adenosylcob(III)inamide-GDP = adenosylcob(III)alamin 5'-phosphate + GMP + H(+) [RHEA:23560]

Not placed at a step:
Member: threonine-phosphate decarboxylase (EC 4.1.1.81). Genes: MEA186_18462 (G6YCK7)
  O-phospho-L-threonine + H(+) = (R)-1-aminopropan-2-yl phosphate + CO2 [RHEA:11492]
Other members. Genes: cobH (MEA186_18390, G6YCH4), MEA186_18395 (G6YCH5), MEA186_18400 (G6YCH6), MEA186_18405 (G6YCH7), MEA186_18410 (G6YCH8), MEA186_18420 (G6YCI0), cobD (MEA186_18457, G6YCK6), cobQ (MEA186_18872, G6YCT9)
